AMP biosynthesis via de novo pathway in Neotamlana sedimentorum

Class: Purine metabolism. Proteins placed by automatic annotation (unreviewed entries).

Sub-pathway: AMP from IMP
Step 1 of 2: adenylosuccinate synthase (EC 6.3.4.4). Genes: purA (PW52_07310, A0A0D7WCT8)
  IMP + L-aspartate + GTP = N(6)-(1,2-dicarboxyethyl)-AMP + GDP + phosphate + 2 H(+) [RHEA:15753]
Step 2 of 2: adenylosuccinate lyase (EC 4.3.2.2). Genes: PW52_14625 (A0A0D7W2L5)
  (2S)-2-[5-amino-1-(5-phospho-beta-D-ribosyl)imidazole-4-carboxamido]succinate = 5-amino-1-(5-phospho-beta-D-ribosyl)imidazole-4-carboxamide + fumarate [RHEA:23920]
  N(6)-(1,2-dicarboxyethyl)-AMP = fumarate + AMP [RHEA:16853]
